A KEGG organism pathway
Organism: Myotis lucifugus (little brown bat) (Eukaryotes > Animals > Mammals > Chiroptera)
The steps and any description are KEGG's general ones. This genome's genes are matched to them by orthology.

## Interactions and regulation (reference wiring, genes placed by orthology)
- SORBS1 binds FLOT2/FLOT1.
- RAPGEF1 binds CBL/CBLB.
- RAPGEF1 activates RHOQ.
- CRKL/CRK activates RHOQ.
- EXOC7 binds RHOQ.
- EXOC7 acts indirectly on SLC2A4.
- SLC2A4 is linked to D-Glucose (relation type not given).
- TRIP10 binds RHOQ.
- TRIP10 acts indirectly on SLC2A4.
- SOCS1 group (SOCS1, SOCS2, SOCS3, SOCS4) inhibits INSR by dephosphorylation.
- INSR activates SH2B2, CBL/CBLB, SHC1/SHC3/SHC4 and IRS1/IRS2/IRS4 by phosphorylation.
- SH2B2 activates and inhibits CBL/CBLB.
- IRS1/IRS2/IRS4 activates GRB2 and PIK3CD group (PIK3CD, PIK3CA, PIK3CB, PIK3R3, PIK3R1, PIK3R2, 102419324 [PIK3R1_2_3], 102441522 [PIK3R1_2_3]).
- PIK3CD group activates PRKCI, PDPK1 and the complex of RPTOR + MTOR via Phosphatidylinositol-3,4,5-trisphosphate.
- PRKCI indirectly activates SLC2A4.
- PDPK1 activates AKT3/AKT2/102443279 [AKT] and RPS6KB2/RPS6KB1 by phosphorylation.
- PDPK1 activates PRKCI by phosphorylation.
- AKT3/AKT2/102443279 [AKT] activates PDE3B and the complex of RPTOR + MTOR by phosphorylation.
- AKT3/AKT2/102443279 [AKT] inhibits FOXO1, GSK3B, BAD and TSC2 by phosphorylation.
- AKT3/AKT2/102443279 [AKT] acts indirectly on PPP1CC group (PPP1CC, PPP1CA, PPP1CB, PPP1R3C, PPP1R3A, PPP1R3D, PPP1R3B, PPP1R3F, 102436383 [PPP1C]) and SLC2A4.
- GSK3B inhibits GYS1/GYS2 by phosphorylation.
- GYS1/GYS2 activates Starch.
- FOXO1 dissociates from PPARGC1A.
- FOXO1 induces expression of G6PC3/G6PC1/G6PC2, FBP1/FBP2 and PCK1/PCK2.
- PPP1CC group inhibits PHKG1 group (PHKG1, PHKG2, CALML4, CALM2, CALM1, PHKB, PHKA1, PHKA2, 102417912 [CALM], 102419493 [CALM], 102419808 [CALM], 102440407 [CALM], 102443136 [CALM]) by dephosphorylation.
- PPP1CC group activates GYS1/GYS2 by dephosphorylation.
- PHKG1 group activates PYGB/PYGM/PYGL by phosphorylation.
- PYGB/PYGM/PYGL inhibits Starch.
- PDE3B inhibits 3',5'-Cyclic AMP.
- 3',5'-Cyclic AMP activates PRKACA group (PRKACA, PRKACB, PRKAR1A, PRKAR2B, PRKAR2A).
- PRKACA group activates LIPE by phosphorylation.
- The complex of RPTOR + MTOR activates RPS6KB2/RPS6KB1 by phosphorylation.
- The complex of RPTOR + MTOR inhibits EIF4EBP1 by phosphorylation.
- EIF4EBP1 inhibits EIF4E1B group (EIF4E1B, EIF4E, EIF4E2, 102437938 [EIF4E]).
- RPS6KB2/RPS6KB1 activates RPS6.
- GRB2 activates SOS2/SOS1.
- SOS2/SOS1 activates KRAS/NRAS.
- KRAS/NRAS activates BRAF/RAF1/ARAF.
- BRAF/RAF1/ARAF activates MAP2K1/MAP2K2 by phosphorylation.
- MAP2K1/MAP2K2 activates MAPK1/MAPK3 by phosphorylation.
- MAPK1/MAPK3 activates MKNK2/MKNK1 and ELK1 by phosphorylation.
- MKNK2/MKNK1 activates EIF4E1B group by phosphorylation.
- SHC1/SHC3/SHC4 activates GRB2.
- PTPN1 inhibits INSR and IRS1/IRS2/IRS4 by dephosphorylation.
- INPPL1 inhibits Phosphatidylinositol-3,4,5-trisphosphate.
- INPP5A inhibits Phosphatidylinositol-3,4,5-trisphosphate.
- PRKAA1 group (PRKAA1, PRKAA2, PRKAB1, PRKAB2, PRKAG3, PRKAG2, PRKAG1, 106695632 [PRKAB]) inhibits ACACA/ACACB by phosphorylation.
- INS activates INSR.
- MAPK9/MAPK8/MAPK10 inhibits IRS1/IRS2/IRS4 by phosphorylation.
- IKBKB inhibits IRS1/IRS2/IRS4 by phosphorylation.
- PTPRF inhibits INSR and IRS1/IRS2/IRS4 by dephosphorylation.
- PTPRF acts indirectly on SHC1/SHC3/SHC4.
- The complex of TSC2 + TSC1 inhibits RHEB/102422024 [RHEB].
- RHEB/102422024 [RHEB] activates the complex of RPTOR + MTOR.

## Genes
- EIF4E1B (102416807): eukaryotic translation initiation factor 4E type 1B [K03259]
- IKBKB (102417312): inhibitor of nuclear factor kappa-B kinase subunit beta isoform X4 [K07209; EC 2.7.11.10]
- MAP2K1 (102417411): dual specificity mitogen-activated protein kinase kinase 1 isoform X2 [K04368; EC 2.7.12.2]
- TRIP10 (102417479): cdc42-interacting protein 4 [K07196]
- RAPGEF1 (102417583): rap guanine nucleotide exchange factor 1 isoform X1 [K06277]
- PPP1CC (102417633): serine/threonine-protein phosphatase PP1-gamma catalytic subunit [K06269; EC 3.1.3.16]
- MAPK1 (102417755): mitogen-activated protein kinase 1 [K04371; EC 2.7.11.24]
- PPARGC1A (102417838): peroxisome proliferator-activated receptor gamma coactivator 1-alpha [K07202]
- HK3 (102417861): hexokinase-3 isoform X1 [K00844; EC 2.7.1.1]
- 102417912: calmodulin-A-like isoform X1 [K02183]
- PTPN1 (102417949): tyrosine-protein phosphatase non-receptor type 1 isoform X1 [K05696; EC 3.1.3.48]
- PRKACA (102417960): LOW QUALITY PROTEIN: cAMP-dependent protein kinase catalytic subunit alpha [K04345; EC 2.7.11.11]
- IRS4 (102418401): LOW QUALITY PROTEIN: insulin receptor substrate 4 [K17446]
- EIF4EBP1 (102418433): eukaryotic translation initiation factor 4E-binding protein 1 [K07205]
- MAPK9 (102418507): mitogen-activated protein kinase 9 isoform X1 [K04440; EC 2.7.11.24]
- INPPL1 (102419220): phosphatidylinositol 3,4,5-trisphosphate 5-phosphatase 2 [K15909; EC 3.1.3.86]
- 102419324: LOW QUALITY PROTEIN: phosphatidylinositol 3-kinase regulatory subunit beta-like [K02649]
- SLC2A4 (102419367): solute carrier family 2, facilitated glucose transporter member 4 isoform X1 [K07191]
- 102419493: calmodulin-like protein 3 [K02183]
- 102419808: calmodulin-like protein 5 [K02183]
- ELK1 (102419846): ETS domain-containing protein Elk-1 isoform X1 [K04375]
- CRKL (102420269): crk-like protein isoform X1 [K04438]
- PPP1R3C (102420654): protein phosphatase 1 regulatory subunit 3C [K07189]
- ARAF (102420799): serine/threonine-protein kinase A-Raf [K08845; EC 2.7.11.1]
- CBL (102420957): E3 ubiquitin-protein ligase CBL [K04707; EC 2.3.2.27]
- GRB2 (102421027): growth factor receptor-bound protein 2 isoform X1 [K04364]
- 102422024: Ras homolog enriched in brain [K07208]
- MAPK3 (102422236): mitogen-activated protein kinase 3 [K04371; EC 2.7.11.24]
- GYS1 (102422372): glycogen [starch] synthase, muscle [K00693; EC 2.4.1.11]
- PIK3CD (102422649): LOW QUALITY PROTEIN: phosphatidylinositol 4,5-bisphosphate 3-kinase catalytic subunit delta isoform [K00922; EC 2.7.1.153]
- TSC2 (102422720): tuberin isoform X1 [K07207]
- PKLR (102422910): LOW QUALITY PROTEIN: pyruvate kinase PKLR [K12406; EC 2.7.1.40]
- INPP5A (102423116): type I inositol 1,4,5-trisphosphate 5-phosphatase [K01106; EC 3.1.3.56]
- PHKG1 (102423171): phosphorylase b kinase gamma catalytic chain, skeletal muscle/heart isoform [K00871; EC 2.7.11.19]
- PPP1R3A (102423504): protein phosphatase 1 regulatory subunit 3A [K07189]
- MAP2K2 (102423748): dual specificity mitogen-activated protein kinase kinase 2 [K04369; EC 2.7.12.2]
- PCK1 (102423798): phosphoenolpyruvate carboxykinase, cytosolic [GTP] isoform X2 [K01596; EC 4.1.1.32]
- PPP1R3D (102424879): protein phosphatase 1 regulatory subunit 3D [K07189]
- SOCS3 (102424919): suppressor of cytokine signaling 3 [K04696]
- PRKAG3 (102425288): 5'-AMP-activated protein kinase subunit gamma-3 [K07200]
- HK2 (102425498): hexokinase-2 [K00844; EC 2.7.1.1]
- G6PC3 (102425980): glucose-6-phosphatase 3 isoform X1 [K01084; EC 3.1.3.9]
- FBP1 (102426019): fructose-1,6-bisphosphatase 1 [K03841; EC 3.1.3.11]
- PIK3R3 (102426106): phosphatidylinositol 3-kinase regulatory subunit gamma [K02649]
- FBP2 (102426329): fructose-1,6-bisphosphatase isozyme 2 [K03841; EC 3.1.3.11]
- LIPE (102426455): hormone-sensitive lipase isoform X1 [K07188; EC 3.1.1.79]
- CALML4 (102426645): LOW QUALITY PROTEIN: calmodulin-like protein 4 [K02183]
- PPP1R3B (102426781): protein phosphatase 1 regulatory subunit 3B isoform X1 [K07189]
- SOCS2 (102426869): suppressor of cytokine signaling 2 [K04695]
- HKDC1 (102426995): putative hexokinase HKDC1 isoform X1 [K00844; EC 2.7.1.1]
- PIK3R1 (102427890): phosphatidylinositol 3-kinase regulatory subunit alpha isoform X2 [K02649]
- PRKAG2 (102428212): 5'-AMP-activated protein kinase subunit gamma-2 isoform X1 [K07200]
- GSK3B (102428794): glycogen synthase kinase-3 beta isoform X13 [K03083; EC 2.7.11.26]
- SH2B2 (102428884): SH2B adapter protein 2 isoform X1 [K07193]
- IRS2 (102429074): LOW QUALITY PROTEIN: insulin receptor substrate 2 [K07187]
- PIK3R2 (102429230): phosphatidylinositol 3-kinase regulatory subunit beta [K02649]
- RPS6KB2 (102429245): ribosomal protein S6 kinase beta-2 isoform X2 [K04688; EC 2.7.11.1]
- PPP1CA (102429857): serine/threonine-protein phosphatase PP1-alpha catalytic subunit isoform X2 [K06269; EC 3.1.3.16]
- EXOC7 (102429987): exocyst complex component 7 [K07195]
- PRKAB1 (102430132): 5'-AMP-activated protein kinase subunit beta-1 [K07199]
- PCK2 (102430158): phosphoenolpyruvate carboxykinase [GTP], mitochondrial [K01596; EC 4.1.1.32]
- SHC1 (102430334): SHC-transforming protein 1 isoform X2 [K06279]
- MAPK8 (102430582): mitogen-activated protein kinase 8 isoform X1 [K04440; EC 2.7.11.24]
- RPTOR (102430610): regulatory-associated protein of mTOR [K07204]
- INS (102430737): insulin [K04526]
- NRAS (102430744): GTPase NRas [K07828]
- CALM2 (102430787): calmodulin-2 isoform X1 [K02183]
- PRKAB2 (102430862): 5'-AMP-activated protein kinase subunit beta-2 [K07199]
- PDE3B (102431150): cGMP-inhibited 3',5'-cyclic phosphodiesterase B [K13296; EC 3.1.4.17]
- EIF4E (102431191): eukaryotic translation initiation factor 4E isoform X1 [K03259]
- PDPK1 (102431196): LOW QUALITY PROTEIN: 3-phosphoinositide-dependent protein kinase 1 [K06276; EC 2.7.11.1]
- PHKB (102431229): phosphorylase b kinase regulatory subunit beta [K07190]
- PHKA1 (102431515): phosphorylase b kinase regulatory subunit alpha, skeletal muscle isoform isoform X1 [K07190]
- SHC4 (102431548): LOW QUALITY PROTEIN: SHC-transforming protein 4 [K17449]
- PRKCI (102431883): protein kinase C iota type isoform X1 [K06069; EC 2.7.11.13]
- KRAS (102431999): GTPase KRas isoform X1 [K07827]
- FOXO1 (102432268): LOW QUALITY PROTEIN: forkhead box protein O1 [K07201]
- CBLB (102432845): E3 ubiquitin-protein ligase CBL-B isoform X1 [K22517; EC 2.3.2.27]
- PYGB (102433488): glycogen phosphorylase, brain form [K00688; EC 2.4.1.1]
- MKNK2 (102433509): MAP kinase-interacting serine/threonine-protein kinase 2 isoform X13 [K04372; EC 2.7.11.1]
- EIF4E2 (102433516): eukaryotic translation initiation factor 4E type 2 isoform X1 [K03259]
- PIK3CA (102433534): phosphatidylinositol 4,5-bisphosphate 3-kinase catalytic subunit alpha isoform isoform X1 [K00922; EC 2.7.1.153]
- RHOQ (102433625): rho-related GTP-binding protein RhoQ [K07194]
- RPS6KB1 (102433676): ribosomal protein S6 kinase beta-1 isoform X1 [K04688; EC 2.7.11.1]
- FLOT2 (102433783): LOW QUALITY PROTEIN: flotillin-2 [K07192]
- SOCS4 (102434218): suppressor of cytokine signaling 4 [K04697]
- RAF1 (102434453): RAF proto-oncogene serine/threonine-protein kinase isoform X1 [K04366; EC 2.7.11.1]
- PRKAR1A (102434825): cAMP-dependent protein kinase type I-alpha regulatory subunit [K04739]
- CALM1 (102434863): calmodulin-1 [K02183]
- PPP1R3F (102434943): protein phosphatase 1 regulatory subunit 3F isoform X1 [K17453]
- MTOR (102434974): LOW QUALITY PROTEIN: serine/threonine-protein kinase mTOR [K07203; EC 2.7.11.1]
- BRAF (102435241): LOW QUALITY PROTEIN: serine/threonine-protein kinase B-raf [K04365; EC 2.7.11.1]
- SHC3 (102435382): LOW QUALITY PROTEIN: SHC-transforming protein 3 [K17448]
- 102436383: serine/threonine-protein phosphatase PP1-gamma catalytic subunit [K06269; EC 3.1.3.16]
- PRKAG1 (102436674): 5'-AMP-activated protein kinase subunit gamma-1 isoform X1 [K07200]
- GCK (102436756): glucokinase [K12407; EC 2.7.1.2]
- PPP1CB (102437203): serine/threonine-protein phosphatase PP1-beta catalytic subunit [K06269; EC 3.1.3.16]
- RPS6 (102437206): 40S ribosomal protein S6 [K02991]
- INSR (102437355): LOW QUALITY PROTEIN: insulin receptor [K04527; EC 2.7.10.1]
- PHKA2 (102437379): LOW QUALITY PROTEIN: phosphorylase b kinase regulatory subunit alpha, liver isoform [K07190]
- MAPK10 (102437455): mitogen-activated protein kinase 10 isoform X1 [K04440; EC 2.7.11.24]
- SOS2 (102437531): son of sevenless homolog 2 isoform X1 [K03099]
- PRKACB (102437773): cAMP-dependent protein kinase catalytic subunit beta isoform X1 [K04345; EC 2.7.11.11]
- 102437938: eukaryotic translation initiation factor 4E type 2 isoform X1 [K03259]
- BAD (102437980): bcl2-associated agonist of cell death [K02158]
- G6PC1 (102438112): glucose-6-phosphatase [K01084; EC 3.1.3.9]
- SORBS1 (102438405): sorbin and SH3 domain-containing protein 1 [K06086]
- PRKAA1 (102438720): 5'-AMP-activated protein kinase catalytic subunit alpha-1 isoform X1 [K07198; EC 2.7.11.31]
- G6PC2 (102439281): glucose-6-phosphatase 2 isoform X1 [K01084; EC 3.1.3.9]
- GYS2 (102439331): glycogen [starch] synthase, liver isoform X1 [K00693; EC 2.4.1.11]
- PRKAR2B (102439385): cAMP-dependent protein kinase type II-beta regulatory subunit [K04739]
- ACACB (102439451): acetyl-CoA carboxylase 2 isoform X1 [K01946; EC 6.4.1.2, 6.3.4.14, 2.1.3.15]
- PYGM (102439611): glycogen phosphorylase, muscle form [K00688; EC 2.4.1.1]
- PRKAR2A (102439617): cAMP-dependent protein kinase type II-alpha regulatory subunit [K04739]
- AKT3 (102439923): RAC-gamma serine/threonine-protein kinase isoform X1 [K04456; EC 2.7.11.1]
- PYGL (102440006): glycogen phosphorylase, liver form [K00688; EC 2.4.1.1]
- PRKAA2 (102440094): 5'-AMP-activated protein kinase catalytic subunit alpha-2 [K07198; EC 2.7.11.31]
- MKNK1 (102440265): MAP kinase-interacting serine/threonine-protein kinase 1 isoform X3 [K04372; EC 2.7.11.1]
- TSC1 (102440346): hamartin [K07206]
- 102440407: calmodulin-like [K02183]
- CRK (102440736): adapter molecule crk isoform X1 [K04438]
- PTPRF (102440978): receptor-type tyrosine-protein phosphatase F [K05695; EC 3.1.3.48]
- HK1 (102441041): hexokinase-1 [K00844; EC 2.7.1.1]
- PIK3CB (102441064): phosphatidylinositol 4,5-bisphosphate 3-kinase catalytic subunit beta isoform isoform X1 [K00922; EC 2.7.1.153]
- ACACA (102441432): acetyl-CoA carboxylase 1 isoform X1 [K11262; EC 6.4.1.2, 6.3.4.14, 2.1.3.15]
- 102441522: LOW QUALITY PROTEIN: phosphatidylinositol 3-kinase regulatory subunit beta-like [K02649]
- RHEB (102441557): GTP-binding protein Rheb [K07208]
- PHKG2 (102441572): phosphorylase b kinase gamma catalytic chain, liver/testis isoform isoform X1 [K00871; EC 2.7.11.19]
- FLOT1 (102441574): flotillin-1 [K07192]
- SOCS1 (102441637): suppressor of cytokine signaling 1 [K04694]
- IRS1 (102442509): insulin receptor substrate 1 [K16172]
- SOS1 (102442926): son of sevenless homolog 1 [K03099]
- 102443136: calmodulin-like [K02183]
- AKT2 (102443221): RAC-beta serine/threonine-protein kinase [K04456; EC 2.7.11.1]
- 102443279: leukocyte immunoglobulin-like receptor subfamily A member 6 [K04456; EC 2.7.11.1]
- 106695632: 5'-AMP-activated protein kinase, regulatory beta subunit [K07199]

## Compounds on the reference map, across all species
D-Glucose; Starch; 3',5'-Cyclic AMP; Phosphatidylinositol-3,4,5-trisphosphate

This pathway is Insulin signaling pathway - Myotis lucifugus (little brown bat).
KEGG pathway mlf04910
Class: Organismal Systems > Endocrine system

Insulin binding to its receptor results in the tyrosine phosphorylation of insulin receptor substrates (IRS) by the insulin receptor tyrosine kinase (INSR). This allows association of IRSs with the regulatory subunit of phosphoinositide 3-kinase (PI3K). PI3K activates 3-phosphoinositide-dependent protein kinase 1 (PDK1), which activates Akt, a serine kinase. Akt in turn deactivates glycogen synthase kinase 3 (GSK-3), leading to activation of glycogen synthase (GYS) and thus glycogen synthesis. Activation of Akt also results in the translocation of GLUT4 vesicles from their intracellular pool to the plasma membrane, where they allow uptake of glucose into the cell. Akt also leads to mTOR-mediated activation of protein synthesis by eIF4 and p70S6K. The translocation of GLUT4 protein is also elicited through the CAP/Cbl/TC10 pathway, once Cbl is phosphorylated by INSR. Other signal transduction proteins interact with IRS including GRB2. GRB2 is part of the cascade including SOS, RAS, RAF and MEK that leads to activation of mitogen-activated protein kinase (MAPK) and mitogenic responses in the form of gene transcription. SHC is another substrate of INSR. When tyrosine phosphorylated, SHC associates with GRB2 and can thus activate the RAS/MAPK pathway independently of IRS-1.

## Related pathways
- Glycolysis / Gluconeogenesis; Fatty acid biosynthesis; Starch and sucrose metabolism; MAPK signaling pathway; Phosphatidylinositol signaling system; Apoptosis
